Alanine and aspartate metabolism in Lactobacillus salivarius ERR2221215
Subsystem of AGORA2 Lactobacillus salivarius ERR2221215, a genome-scale metabolic model of Lactobacillus salivarius ERR2221215, version 2.01. It holds 8 reactions and 10 genes.
Reactions are grouped by the subsystem they have in other AGORA2 strains.

1. Alanine dehydrogenase (EC 1.4.1.1)
   L-alanine + Water + Nicotinamide adenine dinucleotide ⇌ proton + Nicotinamide adenine dinucleotide - reduced + Ammonium + Pyruvate  (cytoplasm)
   Genes: ERR2221215.contigs.RAST.CDS.413

2. Alanine Racemase, EC 5.1.1.1
   L-alanine ⇌ D-alanine  (cytoplasm)
   Genes: ERR2221215.contigs.RAST.CDS.372

3. D-alanine--D-alanine ligase (EC 6.3.2.4)
   2 D-alanine + ATP → ADP + D-Alanyl-D-alanine + proton + hydrogenphosphate  (cytoplasm)

4. Argininosuccinate Lyase, EC 4.3.2.1
   N(omega)-(L-Arginino)succinate ⇌ L-arginine + Fumarate  (cytoplasm)
   Genes: ERR2221215.contigs.RAST.CDS.466

5. Argininosuccinate Synthase, EC 6.3.4.5
   L-aspartate + ATP + L-citrulline → AMP + N(omega)-(L-Arginino)succinate + proton + Diphosphate  (cytoplasm)
   Genes: ERR2221215.contigs.RAST.CDS.467

6. asparagine synthetase, EC 6.3.1.1
   L-aspartate + ATP + Ammonium → AMP + L-asparagine + proton + Diphosphate  (cytoplasm)
   Genes: ERR2221215.contigs.RAST.CDS.653

7. L-Asparagine Amidohydrolase / Cyanoamino Acid Metabolism / Nitrogen Metabolism Ec:3.5.1.1 Ec:3.5.1.38
   L-asparagine + Water → L-aspartate + Ammonium  (cytoplasm)
   Genes: ERR2221215.contigs.RAST.CDS.1706 or ERR2221215.contigs.RAST.CDS.880

8. Aspartate Transaminase, EC 2.6.1.1
   2-Oxoglutarate + L-aspartate ⇌ L-glutamate + Oxaloacetate  (cytoplasm)
   Genes: ERR2221215.contigs.RAST.CDS.1491 or ERR2221215.contigs.RAST.CDS.462 or ERR2221215.contigs.RAST.CDS.1106